Organism: Granulibacter bethesdensis CGDNIH1, genome GCF_000014285.2 (Alphaproteobacteria); 10 of 18 orthologous groups of one pathway present.

- Glk, Glucokinase (COG0837; EC 2.7.1.2): GBCGDNIH1_RS17395 (WP_025286471.1, 319 aa)
  D-glucose + ATP = D-glucose 6-phosphate + ADP + H(+)
- Pgi, Glucose-6-phosphate isomerase (COG0166; EC 5.3.1.9): GBCGDNIH1_RS16750 (WP_011631562.1, 945 aa)
  alpha-D-glucose 6-phosphate = beta-D-fructose 6-phosphate
- RbsK, 6-phosphofructokinase, ribokinase family (COG0524; EC 2.7.1.11): GBCGDNIH1_RS14430 (WP_043452655.1, 318 aa), GBCGDNIH1_RS21570 (WP_011632510.1, 292 aa)
  beta-D-fructose 6-phosphate + ATP = beta-D-fructose 1,6-bisphosphate + ADP + H(+)
- FbaB, Fructose bisphosphate aldolase, class IA (COG1830; EC 4.1.2.13): GBCGDNIH1_RS17955 (WP_025320722.1, 306 aa)
  beta-D-fructose 1,6-bisphosphate = D-glyceraldehyde 3-phosphate + dihydroxyacetone phosphate
- TpiA, Triosephosphate isomerase (COG0149; EC 5.3.1.1): GBCGDNIH1_RS16600 (WP_011631533.1, 249 aa)
  D-glyceraldehyde 3-phosphate = dihydroxyacetone phosphate
- GapA, Glyceraldehyde-3-phosphate dehydrogenase (COG0057; EC 1.2.1.12): GBCGDNIH1_RS13965 (WP_025318112.1, 337 aa)
  D-glyceraldehyde 3-phosphate + phosphate + NAD(+) = (2R)-3-phospho-glyceroyl phosphate + NADH + H(+)
- Pgk, 3-phosphoglycerate kinase (COG0126; EC 2.7.2.3): GBCGDNIH1_RS13970 (WP_011631020.1, 396 aa)
  (2R)-3-phosphoglycerate + ATP = (2R)-3-phospho-glyceroyl phosphate + ADP
- GpmI, Phosphoglycerate mutase, BPG-independent (COG0696; EC 5.4.2.12): GBCGDNIH1_RS21050 (WP_043452960.1, 512 aa)
  (2R)-2-phosphoglycerate = (2R)-3-phosphoglycerate
- Eno, Enolase (COG0148; EC 4.2.1.11): GBCGDNIH1_RS18430 (WP_011631888.1, 425 aa)
  (2R)-2-phosphoglycerate = phosphoenolpyruvate + H2O
- PykF, Pyruvate kinase (COG0469; EC 2.7.1.40): GBCGDNIH1_RS14240 (WP_172822999.1, 477 aa)
  pyruvate + ATP = phosphoenolpyruvate + ADP + H(+)
Not found in this genome: Hxk (COG5026), OxdD (COG2140), PfkA (COG0205), Pfk2 (COG4809), Fba (COG0191), Fba1 (COG3588), GpmA (COG0588), ApgM (COG3635)

Pathway or system: Glycolysis.
